Malonyl-CoA biosynthesis in Flagellimonas olearia

Class: Lipid metabolism. Proteins placed by automatic annotation (unreviewed entries).

Sub-pathway: malonyl-CoA from acetyl-CoA
Step 1 of 1: biotin carboxylase (EC 6.3.4.14). Genes: DN53_10465 (A0A444VNK0)
  N(6)-biotinyl-L-lysyl-[protein] + hydrogencarbonate + ATP = N(6)-carboxybiotinyl-L-lysyl-[protein] + ADP + phosphate + H(+) [RHEA:13501]
Step 1 of 1: acetyl-CoA carboxytransferase (EC 2.1.3.15). Genes: accA (DN53_06835, A0A444VHF3), accD (DN53_15100, A0A444VJL6)
  N(6)-carboxybiotinyl-L-lysyl-[protein] + acetyl-CoA = N(6)-biotinyl-L-lysyl-[protein] + malonyl-CoA [RHEA:54728]

Not placed at a step:
Other members. Genes: DN53_02810 (A0A444VQR0)
